Pathway: Valine, leucine and isoleucine degradation - Candidatus Moranella endobia PCIT
KEGG pathway men00280
Organism: Candidatus Moranella endobia PCIT (Prokaryotes > Bacteria > Enterobacteria > Moranella)
Derived from the reference map by orthology, which does not show that the pathway is active here.
Only part of this genome's gene assignments is listed here.
Class: Metabolism > Amino acid metabolism

Reactions:
- Enzyme N6-(dihydrolipoyl)lysine => Enzyme N6-(lipoyl)lysine. Enzyme N6-(dihydrolipoyl)lysine + NAD+ <=> Enzyme N6-(lipoyl)lysine + NADH + H+ (R07618, EC 1.8.1.4). Catalysed by dihydrolipoyl dehydrogenase: MEPCIT_196.
